Alpha-ribazole biosynthesis in Dysgonomonas hofstadii

Class: Nucleoside biosynthesis. Proteins placed by automatic annotation (unreviewed entries).

Sub-pathway: alpha-ribazole from 5,6-dimethylbenzimidazole
Step 1 of 2: nicotinate-nucleotide--dimethylbenzimidazole phosphoribosyltransferase (EC 2.4.2.21). Genes: GGR21_000806 (A0A840CJR6)
  5,6-dimethylbenzimidazole + nicotinate beta-D-ribonucleotide = alpha-ribazole 5'-phosphate + nicotinate + H(+) [RHEA:11196]
